N(7)-methylguanine-tRNA biosynthesis in Blastochloris tepida

Class: tRNA modification. Proteins placed by automatic annotation (unreviewed entries).

Member: tRNA (guanine(46)-N(7))-methyltransferase (EC 2.1.1.33). Genes: trmB (BLTE_24960, A0A348G2M8)
  guanosine(46) in tRNA + S-adenosyl-L-methionine = N(7)-methylguanosine(46) in tRNA + S-adenosyl-L-homocysteine [RHEA:42708]
